Cell cycle organisation > cytokinesis > preprophase microtubule organization > microtubule-based motor protein (Kinesin-14)
Oryza alta, MapMan bin assignment (PLAZA 5.0)

Identifier: 13.4.1.6
Parent bin: Cell cycle organisation > cytokinesis > preprophase microtubule organization

Genes assigned to this bin (4):
GWHGAZTO045615, GWHGAZTO089413, GWHGAZTO031607, GWHGAZTO041691
